# Peroxisome - Thauera aminoaromatica
KEGG pathway tmz04146
Organism: Thauera aminoaromatica (Prokaryotes > Bacteria > Betaproteobacteria > Thauera)
The steps and any description are KEGG's general ones. This genome's genes are matched to them by orthology.
Class: Cellular Processes > Transport and catabolism

Peroxisomes are essential organelles that play a key role in redox signalling and lipid homeostasis. They contribute to many crucial metabolic processes such as fatty acid oxidation, biosynthesis of ether lipids and free radical detoxification. The biogenesis of peroxisomes starts with the early peroxins PEX3, PEX16 and PEX19 and proceeds via several steps. The import of membrane proteins into peroxisomes needs PEX19 for recognition, targeting and insertion via docking at PEX3. Matrix proteins in the cytosol are recognized by peroxisomal targeting signals (PTS) and transported to the docking complex at the peroxisomal membrane. Peroxisomes' deficiencies lead to severe and often fatal inherited peroxisomal disorders (PD). PDs are usually classified in two groups. The first group is disorders of peroxisome biogenesis which include Zellweger syndrome, and the second group is single peroxisomal enzyme deficiencies.

## Genes
* Tmz1t_3358: L-carnitine dehydratase/bile acid-inducible protein F [K01796; EC 5.1.99.4]
* Tmz1t_0406: AMP-dependent synthetase and ligase [K01897; EC 6.2.1.3]
* Tmz1t_3077: AMP-dependent synthetase and ligase [K01897; EC 6.2.1.3]
* Tmz1t_3365: AMP-dependent synthetase and ligase [K01897; EC 6.2.1.3]
* Tmz1t_0170: NAD(+) diphosphatase [K03426; EC 3.6.1.22]
* Tmz1t_3511: Malonyl-CoA decarboxylase [K01578; EC 4.1.1.9]
* Tmz1t_0171: isocitrate dehydrogenase, NADP-dependent [K00031; EC 1.1.1.42]
* Tmz1t_1261: isocitrate dehydrogenase, NADP-dependent [K00031; EC 1.1.1.42]
* Tmz1t_0753: pyruvate carboxyltransferase [K01640; EC 4.1.3.4]
* Tmz1t_1699: superoxide dismutase copper/zinc binding [K04565; EC 1.15.1.1]
* Tmz1t_3219: Superoxide dismutase [K04564; EC 1.15.1.1]
